Organism: Naja naja. Proteins placed by automatic annotation (unreviewed entries).

Sub-pathway: (S)-3-hydroxy-3-methylglutaryl-CoA from 3-isovaleryl-CoA
Step 1 of 3: isovaleryl-CoA dehydrogenase (EC 1.3.8.4); short-chain acyl-CoA dehydrogenase (EC 1.3.8.1). Genes: IVD (A0A8C6VCE8)
  3-methylbutanoyl-CoA + oxidized [electron-transfer flavoprotein] + H(+) = 3-methylbut-2-enoyl-CoA + reduced [electron-transfer flavoprotein] [RHEA:12276]
  butanoyl-CoA + oxidized [electron-transfer flavoprotein] + H(+) = (2E)-butenoyl-CoA + reduced [electron-transfer flavoprotein] [RHEA:24004]
  pentanoyl-CoA + oxidized [electron-transfer flavoprotein] + H(+) = (2E)-pentenoyl-CoA + reduced [electron-transfer flavoprotein] [RHEA:43456]
  hexanoyl-CoA + oxidized [electron-transfer flavoprotein] + H(+) = (2E)-hexenoyl-CoA + reduced [electron-transfer flavoprotein] [RHEA:43464]
Step 1 of 3: isovaleryl-CoA dehydrogenase (EC 1.3.8.4); short-chain acyl-CoA dehydrogenase (EC 1.3.8.1). Genes: IVD (A0A8C6VCP3)
  3-methylbutanoyl-CoA + oxidized [electron-transfer flavoprotein] + H(+) = 3-methylbut-2-enoyl-CoA + reduced [electron-transfer flavoprotein] [RHEA:12276]
  pentanoyl-CoA + oxidized [electron-transfer flavoprotein] + H(+) = (2E)-pentenoyl-CoA + reduced [electron-transfer flavoprotein] [RHEA:43456]
  hexanoyl-CoA + oxidized [electron-transfer flavoprotein] + H(+) = (2E)-hexenoyl-CoA + reduced [electron-transfer flavoprotein] [RHEA:43464]
  butanoyl-CoA + oxidized [electron-transfer flavoprotein] + H(+) = (2E)-butenoyl-CoA + reduced [electron-transfer flavoprotein] [RHEA:24004]
Step 2 of 3: methylcrotonoyl-CoA carboxylase (EC 6.4.1.4). Genes: MCCC2 (A0A8C6X2N3), ENSNNAG00000017913.1 (A0A8C6YBY2)
  3-methylbut-2-enoyl-CoA + hydrogencarbonate + ATP = 3-methyl-(2E)-glutaconyl-CoA + ADP + phosphate + H(+) [RHEA:13589]

Pathway: L-leucine degradation (amino-acid degradation) in Naja naja.
